L-serine biosynthesis in Chitinophaga ginsengisoli

Class: Amino-acid biosynthesis. Proteins placed by automatic annotation (unreviewed entries).

Sub-pathway: L-serine from 3-phospho-D-glycerate
Step 1 of 3: phosphoglycerate dehydrogenase (EC 1.1.1.95); 2-oxoglutarate reductase (EC 1.1.1.399). Genes: CLV42_10940 (A0A2P8G0L2)
  (2R)-3-phosphoglycerate + NAD(+) = 3-phosphooxypyruvate + NADH + H(+) [RHEA:12641]
  (R)-2-hydroxyglutarate + NAD(+) = 2-oxoglutarate + NADH + H(+) [RHEA:49612]
Step 2 of 3: phosphoserine transaminase (EC 2.6.1.52). Genes: serC (CLV42_101694, A0A2P8GPN5)
  O-phospho-L-serine + 2-oxoglutarate = 3-phosphooxypyruvate + L-glutamate [RHEA:14329]
  4-(phosphooxy)-L-threonine + 2-oxoglutarate = (R)-3-hydroxy-2-oxo-4-phosphooxybutanoate + L-glutamate [RHEA:16573]
